Organism: Euglenaformis proxima. Proteins placed by automatic annotation (unreviewed entries).

Member: cytochrome-c oxidase (EC 7.1.1.9). Genes: cox1 (A0A193DUF7)
  4 Fe(II)-[cytochrome c] + O2 + 8 H(+)(in) = 4 Fe(III)-[cytochrome c] + 2 H2O + 4 H(+)(out) [RHEA:11436]

Pathway: oxidative phosphorylation (energy metabolism) in Euglenaformis proxima.
